Organism: Dorea formicigenerans. Proteins placed by automatic annotation (unreviewed entries).

Sub-pathway: acetyl-CoA from acetate
Step 1 of 2: acetate kinase (EC 2.7.2.1). Genes: ackA (DXB12_01220, A0A3E5GWP1)
  acetate + ATP = acetyl phosphate + ADP [RHEA:11352]

Pathway: acetyl-CoA biosynthesis (metabolic intermediate biosynthesis) in Dorea formicigenerans.
